Organism: Acidiphilium multivorum AIU301, genome GCF_000202835.1 (Alphaproteobacteria); 5 of 10 orthologous groups of one pathway present.

- AcoB, Pyruvate/2-oxoglutarate/acetoin dehydrogenase complex, dehydrogenase (E1) component, beta subunit (COG0022; EC 1.2.4.1): ACMV_RS15700 (WP_013641051.1, 455 aa)
- AceF, Pyruvate/2-oxoglutarate dehydrogenase complex, dihydrolipoamide acyltransferase (E2) component (COG0508; EC 2.3.1.12): ACMV_RS08305 (WP_013640119.1, 410 aa), ACMV_RS15700 (WP_013641051.1, 455 aa), ACMV_RS15705 (WP_013641052.1, 428 aa)
- PorG, Pyruvate:ferredoxin oxidoreductase or related 2-oxoacid:ferredoxin oxidoreductase, gamma subunit (COG1014; EC 1.2.7.1): ACMV_RS13710 (WP_013640824.1, 1139 aa)
- AcoA, TPP-dependent pyruvate or acetoin dehydrogenase subunit alpha (COG1071; EC 1.2.4.1): ACMV_RS15695 (WP_007422058.1, 319 aa)
- AceE, Pyruvate dehydrogenase complex, dehydrogenase (E1) component (COG2609; EC 1.2.4.1): ACMV_RS11250 (WP_013640490.1, 794 aa), ACMV_RS11505 (WP_013640524.1, 801 aa)
Not found in this genome: PorA (COG0674), PorB (COG1013), PorD (COG1144), PflD (COG1882), PDC1 (COG3961)

Pathway or system: Pyruvate oxidation.
